Ergothioneine biosynthesis in Nocardia donostiensis

Class: Amino-acid biosynthesis. Proteins placed by automatic annotation (unreviewed entries).

Member: glutamate--cysteine ligase (EC 6.3.2.2). Genes: egtA (B0T46_13005, A0A1W0BDL5)
  L-cysteine + L-glutamate + ATP = gamma-L-glutamyl-L-cysteine + ADP + phosphate + H(+) [RHEA:13285]
Member: L-histidine N(alpha)-methyltransferase (EC 2.1.1.44). Genes: egtD (B0T46_12985, A0A1W0BDY8)
  L-histidine + 3 S-adenosyl-L-methionine = hercynine + 3 S-adenosyl-L-homocysteine + 3 H(+) [RHEA:38471]
Member: gamma-glutamyl hercynylcysteine S-oxide synthase (EC 1.14.99.50). Genes: egtB (B0T46_12995, A0A1W0AWA6)
  gamma-L-glutamyl-L-cysteine + hercynine + O2 = gamma-L-glutamyl-hercynylcysteine S-oxide + H2O [RHEA:42672]
Member: gamma-glutamyl hercynylcysteine S-oxide hydrolase (EC 3.5.1.118). Genes: egtC (B0T46_12990, A0A1W0BDK2)
  gamma-L-glutamyl-hercynylcysteine S-oxide + H2O = S-(hercyn-2-yl)-L-cysteine S-oxide + L-glutamate [RHEA:42684]
Member: hercynylcysteine S-oxide lyase (EC 4.4.1.36). Genes: egtE (B0T46_13010, A0A1V2TFK7)
  S-(hercyn-2-yl)-L-cysteine S-oxide + AH2 + H(+) = ergothioneine + pyruvate + A + NH4(+) [RHEA:42688]
